Protoheme biosynthesis in Deinococcus grandis

Class: Porphyrin-containing compound metabolism. Proteins placed by automatic annotation (unreviewed entries).

Sub-pathway: protoheme from protoporphyrin-IX
Step 1 of 1: protoporphyrin ferrochelatase (EC 4.98.1.1); coproporphyrin ferrochelatase (EC 4.99.1.9). Genes: hemH (DEIGR_101987, A0A117DR11)
  heme b + 2 H(+) = protoporphyrin IX + Fe(2+) [RHEA:22584]
  Fe-coproporphyrin III + 2 H(+) = coproporphyrin III + Fe(2+) [RHEA:49572]

Not placed at a step:
Member: coproporphyrinogen III oxidase (coproporphyrin-forming) (EC 1.3.3.15). Genes: DEIGR_101988 (A0A117DR34)
  coproporphyrinogen III + 3 O2 = coproporphyrin III + 3 H2O2 [RHEA:43436]
